# Photosynthesis > photophosphorylation > photosystem II > photosynthetic acclimation > regulatory acetylation > lysine acetyltransferase (NSI)

Organism: Anthoceros agrestis
Source: MapMan bin assignment (PLAZA 5.0)

Genes assigned to this bin (1):
- AagrBONN_evm.TU.Sc2ySwM_368.2754

Identifier: 1.1.1.5.2.1
Parent bin: Photosynthesis > photophosphorylation > photosystem II > photosynthetic acclimation > regulatory acetylation
